# RNA processing > RNA splicing > U2-type-intron-specific major spliceosome > U2 small nuclear ribonucleoprotein particle (snRNP) > splicing factor 3A complex > SF3A3 component

Organism: Chondrus crispus
Source: MapMan bin assignment (Mercator4 X4, Ensembl Plants 39)

Genes assigned to this bin (1):
- CHC_T00001866001 (hypothetical protein)

Identifier: 16.4.1.2.3.3
Parent bin: RNA processing > RNA splicing > U2-type-intron-specific major spliceosome > U2 small nuclear ribonucleoprotein particle (snRNP) > splicing factor 3A complex
